Menaquinone biosynthesis in Aurantimonas HBX-1

Genome GCF_021391535.1 (Alphaproteobacteria); 5 of 12 orthologous groups present.

- MenH, 2-succinyl-6-hydroxy-2,4-cyclohexadiene-1-carboxylate synthase (COG0596; EC 4.2.99.20): LXB15_RS01820 (WP_233953022.1, 261 aa), LXB15_RS02660 (WP_233950746.1, 274 aa), LXB15_RS03175 (WP_233953037.1, 278 aa), LXB15_RS03840 (WP_233950978.1, 268 aa), LXB15_RS04635 (WP_233951246.1, 262 aa), LXB15_RS04955 (WP_233951332.1, 321 aa), LXB15_RS04965 (WP_233951335.1, 323 aa), LXB15_RS05380 (WP_233951465.1, 310 aa), LXB15_RS05395 (WP_233951471.1, 321 aa), LXB15_RS05405 (WP_255696727.1, 321 aa), LXB15_RS06410 (WP_233951763.1, 298 aa), LXB15_RS06710 (WP_233951861.1, 275 aa), LXB15_RS07190 (WP_304502389.1, 260 aa), LXB15_RS08940 (WP_233952634.1, 257 aa), LXB15_RS09745 (WP_233952847.1, 251 aa), LXB15_RS11355 (WP_233948568.1, 259 aa), LXB15_RS11380 (WP_233948572.1, 282 aa), LXB15_RS11445 (WP_233948582.1, 328 aa), LXB15_RS11515 (WP_233948595.1, 292 aa), LXB15_RS15110 (WP_233949226.1, 302 aa), LXB15_RS15425 (WP_233949283.1, 284 aa), LXB15_RS15525 (WP_233949301.1, 299 aa), LXB15_RS17360 (WP_255696861.1, 55 aa), LXB15_RS17920 (WP_233949732.1, 268 aa), LXB15_RS18140 (WP_233949770.1, 276 aa), LXB15_RS19330 (WP_233949984.1, 279 aa), LXB15_RS20070 (WP_233950116.1, 294 aa)
  5-enolpyruvoyl-6-hydroxy-2-succinyl-cyclohex-3-ene-1-carboxylate = (1R,6R)-6-hydroxy-2-succinyl-cyclohexa-2,4-diene-1-carboxylate + pyruvate
- MenE/FadK, O-succinylbenzoic acid-CoA ligase (COG0318; EC 6.2.1.26): LXB15_RS02095 (WP_233950639.1, 555 aa), LXB15_RS06030 (WP_233951660.1, 506 aa), LXB15_RS06495 (WP_233951789.1, 461 aa), LXB15_RS10260 (WP_233952972.1, 509 aa), LXB15_RS14190 (WP_233949065.1, 543 aa), LXB15_RS15605 (WP_233949314.1, 542 aa)
  2-succinylbenzoate + ATP + CoA = 2-succinylbenzoyl-CoA + AMP + diphosphate
- FadM, 1,4-dihydroxy-2-naphthoyl-CoA hydrolase (COG0824; EC 3.1.2.28): LXB15_RS12205 (WP_233948714.1, 163 aa), LXB15_RS13895 (WP_233949013.1, 156 aa), LXB15_RS17320 (WP_233949627.1, 152 aa)
  1,4-dihydroxy-2-naphthoyl-CoA + H2O = 1,4-dihydroxy-2-naphthoate + CoA + H(+)
- Add, 6-amino-6-deoxyfutalosine deaminase (COG1816; EC 3.5.4.40): LXB15_RS17265 (WP_233953222.1, 329 aa)
  6-amino-6-deoxyfutalosine + H2O + H(+) = futalosine + NH4(+)
- MtnN, Futalosine hydrolase (COG0775; EC 3.2.2.26): LXB15_RS03150 (WP_233950835.1, 232 aa), LXB15_RS12570 (WP_233948780.1, 500 aa)
  futalosine + H2O = dehypoxanthine futalosine + hypoxanthine
Not found in this genome: MenF (COG1169), MenD (COG1165), MenC (COG1441), MenB (COG0447), MenA (COG1575), MqnA (COG1427), MqnD (COG2107)
